3,4-dihydroxybenzoate biosynthesis in Pseudomonas vranovensis

Class: Aromatic compound metabolism. Proteins placed by automatic annotation (unreviewed entries).

Sub-pathway: 3,4-dihydroxybenzoate from 3-dehydroquinate
Step 2 of 2: 3-dehydroshikimate dehydratase (EC 4.2.1.118). Genes: BHU25_01510 (A0A423E0W1)
  3-dehydroshikimate = 3,4-dihydroxybenzoate + H2O [RHEA:24848]
